A KEGG organism pathway
Organism: Pseudomonas allii To-1 (Prokaryotes > Bacteria > other Gammaproteobacteria > Pseudomonadales)
Derived from the reference map by orthology, which does not show that the pathway is active here.
Only part of this genome's gene assignments is listed here.

Genes
  rpoZ (PALTO1_57820): DNA-directed RNA polymerase subunit omega [K03060; EC 2.7.7.6]

This pathway is RNA polymerase - Pseudomonas allii To-1.
KEGG pathway pdal03020
Class: Genetic Information Processing > Transcription
